A KEGG organism pathway
Organism: Pantoea phytostimulans (Prokaryotes > Bacteria > Enterobacteria > Pantoea)
Derived from the reference map by orthology, which does not show that the pathway is active here.
Only part of this genome's gene assignments is listed here.

## Interactions and regulation (reference wiring, genes placed by orthology)
  ptsI activates ptsH by phosphorylation.
  ptsH activates the complex of crr + ptsG, nagE, crr, the complex of ascF + crr, the complex of murP + crr and manX by phosphorylation.
  The complex of crr + ptsG is linked to D-Glucose 6-phosphate (relation type not given).
  manX is linked to D-Mannose 6-phosphate (relation type not given).
  nagE is linked to N-Acetyl-D-glucosamine 6-phosphate (relation type not given).
  crr is linked to Maltose 6'-phosphate/D-Glucose 6-phosphate (relation type not given).
  The complex of ascF + crr is linked to Arbutin 6-phosphate/Salicin 6-phosphate/6-Phospho-beta-D-glucosyl-(1,4)-D-glucose (relation type not given).
  The complex of murP + crr is linked to N-Acetylmuramic acid 6-phosphate (relation type not given).
  crr is linked to alpha,alpha'-Trehalose 6-phosphate (relation type not given).
  ptsH activates ACF2G4_11490 [fruB] by phosphorylation.
  D-Glucose is linked to the complex of crr + ptsG (relation type not given).
  D-Mannose is linked to manX (relation type not given).
  fruK is linked to beta-D-Fructose 1,6-bisphosphate (relation type not given).
  N-Acetyl-D-glucosamine is linked to nagE (relation type not given).
  Maltose/D-Glucose is linked to crr (relation type not given).
  Arbutin/Salicin/Cellobiose is linked to the complex of ascF + crr (relation type not given).
  Nitrogen is linked to ptsN (relation type not given).
  npr activates ptsN by phosphorylation.
  alpha,alpha-Trehalose is linked to crr (relation type not given).
  N-Acetylmuramate is linked to the complex of murP + crr (relation type not given).

## Genes
  fruK (ACF2G4_08215): 1-phosphofructokinase [K00882; EC 2.7.1.56]
  ascF (ACF2G4_19165): beta-glucoside (arbutin/salicin/cellobiose) PTS system EIICB component [K02753; EC 2.7.1.-]
  ACF2G4_11490: PTS sugar transporter subunit IIA [K02768; EC 2.7.1.202]
  crr (ACF2G4_09230): sugar PTS system EIIA component [K02777; EC 2.7.1.-]
  ptsG (ACF2G4_03370): glucose PTS system EIICB or EIICBA component [K02779; EC 2.7.1.199]
  ptsH (ACF2G4_09220): phosphocarrier protein HPr [K02784]
  manX (ACF2G4_06385): mannose PTS system EIIAB component [K02794; EC 2.7.1.191]
  nagE (ACF2G4_01490): N-acetylglucosamine PTS system EIICBA or EIICB component [K02804; EC 2.7.1.193]
  ptsN (ACF2G4_16430): nitrogen PTS system EIIA component [K02806; EC 2.7.1.-]
  ptsI (ACF2G4_09225): phosphoenolpyruvate-protein phosphotransferase (PTS system enzyme I) [K08483; EC 2.7.3.9]
  npr (ACF2G4_16420): phosphocarrier protein NPr [K08485]
  murP (ACF2G4_16065): N-acetylmuramic acid PTS system EIICB component [K11192; EC 2.7.1.192]

This pathway is Phosphotransferase system (PTS) - Pantoea phytostimulans.
KEGG pathway pphi02060
Class: Environmental Information Processing > Membrane transport
